# Insulin secretion - Sciurus carolinensis (gray squirrel)
KEGG pathway ncar04911
Organism: Sciurus carolinensis (gray squirrel) (Eukaryotes > Animals > Mammals > Rodents)
Projected from a reference pathway through KEGG orthologs, so not all of it need apply to this organism.
Class: Organismal Systems > Endocrine system

Pancreatic beta cells are specialised endocrine cells that continuously sense the levels of blood sugar and other fuels and, in response, secrete insulin to maintain normal fuel homeostasis. Glucose-induced insulin secretion and its potentiation constitute the principal mechanism of insulin release. Glucose is transported by the glucose transporter (GLUT) into the pancreatic beta-cell. Metabolism of glucose generates ATP, which inhibits ATP-sensitive K+ channels and causes voltage-dependent Ca2+ influx. Elevation of [Ca2+]i triggers exocytotic release of insulin granules. Insulin secretion is further regulated by several hormones and neurotransmitters. Peptide hormones, such as glucagon-like peptide 1 (GLP-1), increase cAMP levels and thereby potentiate insulin secretion via the combined action of PKA and Epac2. Achetylcholine (ACh), a major parasympathetic neurotransmitter, binds to Gq-coupled receptors and activates phospholipase C- (PLC-), and the stimulatory effects involve activation of protein kinase C (PKC), which stimulates exocytosis. In addition, ACh mobilizes intracellular Ca2+ by activation of IP3 receptors.

## Interactions and regulation (reference wiring, genes placed by orthology)
- ATP inhibits Trpm4 and Abcc8.
- Calcium cation activates Camk2g group (Camk2g, Camk2a, Camk2b, Camk2d).
- Gcg activates Glp1r.
- Glp1r activates Gnas/124978161 [GNAS].
- Gnas/124978161 [GNAS] activates Adcy1 group (Adcy1, Adcy2, Adcy3, Adcy4, Adcy5, Adcy6, Adcy7, Adcy8, Adcy9).
- Adcy1 group activates 3',5'-Cyclic AMP.
- 3',5'-Cyclic AMP activates Prkaca/Prkacb and Rapgef4.
- Prkaca/Prkacb activates Creb1 group (Creb1, Atf2, Atf4, Creb3l1, Creb3, Creb3l3, Creb3l4, Creb3l2, Creb5, Atf6b), Cacna1c group (Cacna1c, Cacna1d, Cacna1f, Cacna1s), Pdx1 and Itpr3.
- Prkaca/Prkacb inhibits Abcc8.
- Pdx1 induces expression of Ins.
- Creb1 group induces expression of Ins.
- Rapgef4 activates the complex of Rims2 + Pclo and Ryr2.
- Rapgef4 inhibits Abcc8.
- The complex of Rims2 + Pclo activates Rab3a.
- Gip activates Gpr119.
- Gpr119 activates Gnas/124978161 [GNAS].
- Adcyap1 activates Adcyap1r1.
- Adcyap1r1 activates Gnas/124978161 [GNAS] and Gnaq/Gna11.
- Gnaq/Gna11 activates Plcb3 group (Plcb3, Plcb4, Plcb1, Plcb2).
- Plcb3 group activates D-myo-Inositol 1,4,5-trisphosphate and Diacylglycerol.
- D-myo-Inositol 1,4,5-trisphosphate activates Itpr3.
- Diacylglycerol activates Prkca/Prkcb/Prkcg.
- Cck activates Cckar.
- Cckar activates Gnaq/Gna11.
- Acetylcholine activates Chrm3.
- Chrm3 activates Gnaq/Gna11.
- Fatty acid activates Ffar1.
- Ffar1 activates Gnaq/Gna11.

## Genes
- Fxyd2 (124960527): sodium\/potassium-transporting ATPase subunit gamma-like isoform X1 [K01538]
- Atp1a3 (124967385): sodium/potassium-transporting ATPase subunit alpha-3 isoform X1 [K01539; EC 7.2.2.13]
- 124979517: sodium/potassium-transporting ATPase subunit alpha-2 [K01539; EC 7.2.2.13]
- Atp1a1 (124981180): LOW QUALITY PROTEIN: sodium/potassium-transporting ATPase subunit alpha-1-like [K01539; EC 7.2.2.13]
- Atp1b1 (124961571): sodium/potassium-transporting ATPase subunit beta [K01540]
- Atp1b4 (124972490): sodium/potassium-transporting ATPase subunit beta [K01540]
- Atp1b2 (124981128): sodium/potassium-transporting ATPase subunit beta [K01540]
- Atp1b3 (124992537): sodium/potassium-transporting ATPase subunit beta [K01540]
- Prkca (124979014): protein kinase C alpha type isoform X1 [K02677; EC 2.7.11.13]
- Chrm3 (124962023): muscarinic acetylcholine receptor M3 [K04131]
- Cckar (124994624): cholecystokinin A receptor [K04194]
- Ffar1 (124966395): free fatty acid receptor 1 [K04325]
- Prkaca (124969119): cAMP-dependent protein kinase catalytic subunit alpha isoform X1 [K04345; EC 2.7.11.11]
- Prkacb (124985819): cAMP-dependent protein kinase catalytic subunit beta isoform X1 [K04345; EC 2.7.11.11]
- Rapgef4 (124978987): rap guanine nucleotide exchange factor 4 isoform X1 [K04351]
- Atf4 (124984025): cyclic AMP-dependent transcription factor ATF-4 [K04374]
- Atf2 (124979831): cyclic AMP-dependent transcription factor ATF-2 [K04450]
- Camk2g (124985817): calcium/calmodulin-dependent protein kinase type II subunit gamma isoform X1 [K04515; EC 2.7.11.17]
- Camk2a (124986742): calcium/calmodulin-dependent protein kinase type II subunit alpha isoform X1 [K04515; EC 2.7.11.17]
- Camk2b (124990768): calcium/calmodulin-dependent protein kinase type II subunit beta isoform X1 [K04515; EC 2.7.11.17]
- Camk2d (124994412): calcium/calmodulin-dependent protein kinase type II subunit delta isoform X1 [K04515; EC 2.7.11.17]
- Ins (124960685): insulin [K04526]
- Stx1a (124970311): syntaxin-1A isoform X1 [K04560]
- Glp1r (124988973): glucagon-like peptide 1 receptor [K04581]
- Adcyap1r1 (124990759): pituitary adenylate cyclase-activating polypeptide type I receptor isoform X1 [K04587]
- Gnas (124975134): guanine nucleotide-binding protein G(s) subunit alpha isoforms XLas isoform X1 [K04632]
- 124978161: neuroendocrine secretory protein 55 [K04632]
- Gnaq (124964255): guanine nucleotide-binding protein G(q) subunit alpha [K04634]
- Gna11 (124968563): guanine nucleotide-binding protein subunit alpha-11 [K04635]
- Cacna1c (124982084): voltage-dependent calcium channel L type alpha-1C [K04850]
- Cacna1d (124968359): voltage-dependent calcium channel L type alpha-1D [K04851]
- Cacna1f (124971751): voltage-dependent calcium channel L type alpha-1F [K04853]
- Cacna1s (124961645): voltage-dependent calcium channel L type alpha-1S [K04857]
- Kcnma1 (124984496): potassium large conductance calcium-activated channel subfamily M alpha member 1 [K04936]
- Kcnmb1 (124986657): potassium large conductance calcium-activated channel subfamily M beta member 1 [K04937]
- Kcnmb2 (124993295): potassium large conductance calcium-activated channel subfamily M beta member 2 [K04938]
- Kcnmb3 (124993185): potassium large conductance calcium-activated channel subfamily M beta member 3 [K04939]
- Kcnmb4 (124984013): potassium large conductance calcium-activated channel subfamily M beta member 4 [K04941]
- Kcnn1 (124968669): potassium intermediate/small conductance calcium-activated channel subfamily N member 1 [K04942]
- 124974405: potassium intermediate/small conductance calcium-activated channel subfamily N member 2 [K04943]
- 124975662: potassium intermediate/small conductance calcium-activated channel subfamily N member 2 [K04943]
- Kcnn2 (124987171): potassium intermediate/small conductance calcium-activated channel subfamily N member 2 [K04943]
- Kcnn3 (124988771): potassium intermediate/small conductance calcium-activated channel subfamily N member 3 [K04944]
- Kcnn4 (124965998): potassium intermediate/small conductance calcium-activated channel subfamily N member 4 [K04945]
- Itpr3 (124988553): inositol 1,4,5-trisphosphate receptor type 3 [K04960]
- Ryr2 (124961919): ryanodine receptor 2 [K04962]
- Trpm4 (124967027): transient receptor potential cation channel subfamily M member 4 [K04979]
- Kcnj11 (124960729): potassium inwardly-rectifying channel subfamily J member 11 [K05004]
- Abcc8 (124960270): ATP-binding cassette subfamily C (CFTR/MRP) member 8 [K05032]
- Cck (124967843): cholecystokinin [K05226]
- Gip (124979278): gastric inhibitory polypeptide-like [K05258]
- Gcg (124980966): LOW QUALITY PROTEIN: pro-glucagon-like [K05259]
- Adcyap1 (124965628): pituitary adenylate cyclase-activating polypeptide [K05262]
- Plcb3 (124959812): 1-phosphatidylinositol 4,5-bisphosphate phosphodiesterase beta-3 isoform X1 [K05858; EC 3.1.4.11]
- Plcb4 (124972679): 1-phosphatidylinositol 4,5-bisphosphate phosphodiesterase beta-4 isoform X1 [K05858; EC 3.1.4.11]
- Plcb1 (124976705): 1-phosphatidylinositol 4,5-bisphosphate phosphodiesterase beta-1 isoform X1 [K05858; EC 3.1.4.11]
- Plcb2 (124977474): 1-phosphatidylinositol 4,5-bisphosphate phosphodiesterase beta-2 isoform X1 [K05858; EC 3.1.4.11]
- Creb1 (124979032): cyclic AMP-responsive element-binding protein 1 [K05870]
- Slc2a1 (124985724): MFS transporter, SP family, solute carrier family 2 (facilitated glucose transporter), member 1 [K07299]
- Slc2a2 (124992591): MFS transporter, SP family, solute carrier family 2 (facilitated glucose transporter), member 2 [K07593]
- Pdx1 (124985883): insulin promoter factor 1 [K07594]
- Rab3a (124969337): ras-related protein Rab-3A [K07882]
- Adcy1 (124990345): adenylate cyclase type 1 [K08041; EC 4.6.1.1]
- Adcy2 (124987010): adenylate cyclase type 2 [K08042; EC 4.6.1.1]
- Adcy3 (124962927): adenylate cyclase type 3 isoform X1 [K08043; EC 4.6.1.1]
- Adcy4 (124978229): LOW QUALITY PROTEIN: adenylate cyclase type 4-like [K08044; EC 4.6.1.1]
- Adcy5 (124992559): adenylate cyclase type 5 isoform X1 [K08045; EC 4.6.1.1]
- Adcy6 (124983776): adenylate cyclase type 6 [K08046; EC 4.6.1.1]
- Adcy7 (124966834): adenylate cyclase type 7 isoform X1 [K08047; EC 4.6.1.1]
- Adcy8 (124965096): adenylate cyclase type 8 isoform X1 [K08048; EC 4.6.1.1]
- Adcy9 (124970113): LOW QUALITY PROTEIN: adenylate cyclase type 9-like [K08049; EC 4.6.1.1]
- Gpr119 (124971371): glucose-dependent insulinotropic receptor [K08424]
- Creb5 (124991182): cyclic AMP-responsive element-binding protein 5 [K09047]
- Creb3l1 (124958938): cyclic AMP-responsive element-binding protein 3 [K09048]
- Creb3 (124964377): cyclic AMP-responsive element-binding protein 3 [K09048]
- Creb3l3 (124969564): cyclic AMP-responsive element-binding protein 3 [K09048]
- Creb3l4 (124984689): cyclic AMP-responsive element-binding protein 3 [K09048]
- Creb3l2 (124991113): cyclic AMP-responsive element-binding protein 3 [K09048]
- Atf6b (124988573): cyclic AMP-dependent transcription factor ATF-6 beta [K09049]
- Gck (124990937): hexokinase-4 isoform X1 [K12407; EC 2.7.1.2]
- Vamp2 (124979935): vesicle-associated membrane protein 2 [K13504]
- Rims2 (124965851): regulating synaptic membrane exocytosis protein 2 isoform X1 [K15297]
- Pclo (124990672): protein piccolo [K16882]
- Snap25 (124976088): synaptosomal-associated protein 25 [K18211]
- Prkcb (124970211): LOW QUALITY PROTEIN: protein kinase C beta type-like [K19662; EC 2.7.11.13]
- Prkcg (124967611): protein kinase C gamma type [K19663; EC 2.7.11.13]
